Organism: Homo sapiens
Evidence: text mining, prediction, high-throughput screens or automatic expansion of pathway diagrams; not curated as such by hand

Text-mined or predicted regulation:
- Transcription factors without a cited paper, each regulates transcription of [this gene product]: ARID3A, ATF1, CEBPG, CREB3, EGR1, FOXK2, IKZF1, IRF9, PROX1, SOX6, SOX9, ZEB2, ZNF24, ZNF318, ZNF589, ZNF644, ZNF766 [ReMap, DoRothEA confidence D]; CEBPA [PAZAR, ReMap, DoRothEA confidence B]; CEBPB, JUN, STAT3 [ENCODE-proximal]; E2F4, ESR1, FOS, FOXA1, GATA2, HNF4A, RUNX1, SPI1, STAT1, TAL1, TFAP2C [PAZAR, DoRothEA confidence D]; ETS1 [JASPAR, PAZAR, DoRothEA confidence C]; HNF1B [HOCOMOCO, JASPAR, ReMap, DoRothEA confidence C]

Target: LYRM1
Identifier: O43325
Protein name: LYR motif-containing protein 1